Pathway: Limonene and pinene degradation - Actinopolyspora erythraea
KEGG pathway aey00903
Organism: Actinopolyspora erythraea (Prokaryotes > Bacteria > Actinomycetota > Actinopolyspora)
Genes are placed on KEGG's reference pathway by orthology. The organism may not use every step.
Only part of this genome's gene assignments is listed here.
Class: Metabolism > Metabolism of terpenoids and polyketides

## Reactions
Perillyl aldehyde => Perillic acid. Perillyl aldehyde + H2O + NAD+ <=> Perillic acid + NADH + H+ (R06366, EC 1.2.1.3). Catalysed by aldehyde dehydrogenase (NAD+): CDG81_18950.
